# RNA biosynthesis > transcriptional regulation > bZIP  transcription factor superfamily > transcription factor (DOG)

Organism: Punica granatum
Source: MapMan bin assignment (PLAZA 5.0)

Genes assigned to this bin (6):
- PGR031G2683
- PGR102G2234
- PGR004G2145
- PGR031G0305
- PGR031G0760
- PGR102G0685

Identifier: 15.5.4.2
Parent bin: RNA biosynthesis > transcriptional regulation > bZIP  transcription factor superfamily
